Glutathione biosynthesis in Parambassis ranga

Class: Sulfur metabolism. Proteins placed by automatic annotation (unreviewed entries).

Sub-pathway: glutathione from L-cysteine and L-glutamate
Step 1 of 2: glutamate--cysteine ligase (EC 6.3.2.2). Genes: LOC114447519 (A0A6P7JRW1), LOC114447532 (A0A6P7JS12)
  L-cysteine + L-glutamate + ATP = gamma-L-glutamyl-L-cysteine + ADP + phosphate + H(+) [RHEA:13285]
Step 2 of 2: glutathione synthase (EC 6.3.2.3). Genes: LOC114439034 (A0A6P7IE47), LOC114438700 (A0A6P7IKD4)
  gamma-L-glutamyl-L-cysteine + glycine + ATP = glutathione + ADP + phosphate + H(+) [RHEA:13557]
  gamma-L-glutamyl-(2S)-2-aminobutanoate + glycine + ATP = ophthalmate + ADP + phosphate + H(+) [RHEA:72075]

Not placed at a step:
Other members. Genes: gclm (A0A6P7HXV7)
